EMBL GEMs Chitinophaga rupis DSM 21039: Butanoate metabolism
Organism: Chitinophaga rupis DSM 21039
3 reactions and 4 genes.
The model file names no subsystems; reactions are grouped by the subsystem or pathway that their identifiers have in BiGG, VMH, KEGG or MetaCyc, so a group may be only a fragment of its pathway.

1. Acetoin dehydrogenase, EC 1.1.1.303
   NAD+ + R Acetoin → H+ + NADH + Diacetyl  (cytosol)
   Genes: WP_089916330.1

2. Acetoin dehydrogenase
   NADP+ + R Acetoin → H+ + NADPH + Diacetyl  (cytosol)
   Genes: WP_089916330.1

3. HCO3 equilibration reaction, EC 4.2.1.1
   CO2 + H2O ⇌ H+ + Bicarbonate  (cytosol)
   Genes: WP_089906966.1 or WP_089908378.1 or WP_089921015.1 (can also be spontaneous)

Genes: WP_089916330.1, WP_089906966.1, WP_089908378.1, WP_089921015.1